MapMan bin: Chromatin organisation > post-translational histone modification > histone acetylation > NuA4 histone acetyltransferase complex > helicase component RVB
Species: Brassica rapa
Database: MapMan bin assignment (PLAZA 5.0)
Identifier: 12.3.1.1.4
Parent bin: Chromatin organisation > post-translational histone modification > histone acetylation > NuA4 histone acetyltransferase complex

Genes assigned to this bin (3):
- BraA03t10381Z
- BraA10t43929Z
- BraA06t26211Z
